UMP biosynthesis via de novo pathway in Boseongicola aestuarii

Class: Pyrimidine metabolism. Proteins placed by automatic annotation (unreviewed entries).

Sub-pathway: (S)-dihydroorotate from bicarbonate
Step 1 of 3: carbamoyl-phosphate synthase (glutamine-hydrolyzing) (EC 6.3.5.5); glutaminase (EC 3.5.1.2). Genes: carA (BOA8489_02995, A0A238J4N1)
  hydrogencarbonate + L-glutamine + 2 ATP + H2O = carbamoyl phosphate + L-glutamate + 2 ADP + phosphate + 2 H(+) [RHEA:18633]
  L-glutamine + H2O = L-glutamate + NH4(+) [RHEA:15889]
Step 1 of 3: carbamoyl-phosphate synthase (glutamine-hydrolyzing) (EC 6.3.5.5); carbamoyl-phosphate synthase (ammonia) (EC 6.3.4.16). Genes: carB (BOA8489_02731, A0A238J354)
  hydrogencarbonate + L-glutamine + 2 ATP + H2O = carbamoyl phosphate + L-glutamate + 2 ADP + phosphate + 2 H(+) [RHEA:18633]
  hydrogencarbonate + NH4(+) + 2 ATP = carbamoyl phosphate + 2 ADP + phosphate + 2 H(+) [RHEA:18029]
Step 2 of 3: aspartate carbamoyltransferase (EC 2.1.3.2). Genes: pyrB (BOA8489_01283, A0A238IXG9)
  carbamoyl phosphate + L-aspartate = N-carbamoyl-L-aspartate + phosphate + H(+) [RHEA:20013]
Step 3 of 3: dihydroorotase (EC 3.5.2.3). Genes: pyrC_2 (BOA8489_02505, A0A238J232)
  (S)-dihydroorotate + H2O = N-carbamoyl-L-aspartate + H(+) [RHEA:24296]

Sub-pathway: orotate from (S)-dihydroorotate (quinone route)
Step 1 of 1: dihydroorotate dehydrogenase (quinone) (EC 1.3.5.2). Genes: pyrD (BOA8489_02778, A0A238J2U7)
  (S)-dihydroorotate + a quinone = orotate + a quinol [RHEA:30187]

Sub-pathway: UMP from orotate
Step 1 of 2: orotate phosphoribosyltransferase (EC 2.4.2.10). Genes: pyrE (BOA8489_02504, A0A238J347)
  orotidine 5'-phosphate + diphosphate = orotate + 5-phospho-alpha-D-ribose 1-diphosphate [RHEA:10380]
Step 2 of 2: orotidine-5'-phosphate decarboxylase (EC 4.1.1.23). Genes: pyrF (BOA8489_03203, A0A238J2W1)
  orotidine 5'-phosphate + H(+) = UMP + CO2 [RHEA:11596]
